Dimethylallyl diphosphate biosynthesis in Halomonas fontilapidosi

Class: Isoprenoid biosynthesis. Proteins placed by automatic annotation (unreviewed entries).

Sub-pathway: dimethylallyl diphosphate from (2E)-4-hydroxy-3-methylbutenyl diphosphate
Step 1 of 1: 4-hydroxy-3-methylbut-2-enyl diphosphate reductase (EC 1.17.7.4). Genes: ispH (FHR95_003043, A0A7W5H0L3)
  dimethylallyl diphosphate + 2 oxidized [2Fe-2S]-[ferredoxin] + H2O = (2E)-4-hydroxy-3-methylbut-2-enyl diphosphate + 2 reduced [2Fe-2S]-[ferredoxin] + 2 H(+) [RHEA:24825]
  isopentenyl diphosphate + 2 oxidized [2Fe-2S]-[ferredoxin] + H2O = (2E)-4-hydroxy-3-methylbut-2-enyl diphosphate + 2 reduced [2Fe-2S]-[ferredoxin] + 2 H(+) [RHEA:24488]
